Organism: Mesoplasma tabanidae. Proteins placed by automatic annotation (unreviewed entries).

Sub-pathway: S-adenosyl-L-methionine from L-methionine
Step 1 of 1: methionine adenosyltransferase (EC 2.5.1.6). Genes: metK (MTABA_v1c02510, A0A2K8P3X1)
  L-methionine + ATP + H2O = S-adenosyl-L-methionine + phosphate + diphosphate [RHEA:21080]

Pathway: S-adenosyl-L-methionine biosynthesis (amino-acid biosynthesis) in Mesoplasma tabanidae.
